# Other glycan degradation - Devosia neptuniae
KEGG pathway dnp00511
Organism: Devosia neptuniae (Prokaryotes > Bacteria > Alphaproteobacteria > Devosia)
Derived from the reference map by orthology, which does not show that the pathway is active here.
Class: Metabolism > Glycan biosynthesis and metabolism

[Genes]
- N8A98_06380: beta-N-acetylhexosaminidase [K12373; EC 3.2.1.52]
- N8A98_12235: glycosyl hydrolase-related protein [K01191; EC 3.2.1.24]
- N8A98_23245: glycoside hydrolase family 2 protein [K01192; EC 3.2.1.25]
- N8A98_17805: alpha-L-fucosidase [K01206; EC 3.2.1.51]
- N8A98_22500: glycoside hydrolase family 95 protein [K15923; EC 3.2.1.51]
